A KEGG organism pathway
Organism: Thunnus thynnus (Atlantic bluefin tuna) (Eukaryotes > Animals > Fishes > other Teleostei)
The steps and any description are KEGG's general ones. This genome's genes are matched to them by orthology.

Interactions and regulation (reference wiring, genes placed by orthology):
  Key: -> activation, -| inhibition, => induced expression, =| repressed expression, --- binding, -+- dissociation, ..> indirect effect, -/- lost interaction, ... state change.
  egf -> egfra/137173427 [EGFR]
  egfra/137173427 [EGFR] -> plcg1/plcg2/137187388 [PLCG1]; 137172479 [STAT5B]; crkl/crk/137196009 [CRK]; shc1 group (shc1, shc2, shc3, 137189312 [SHC4]) (phosphorylation)
  egfra/137173427 [EGFR] -> src/137181210 [SRC]; grb2b
  plcg1/plcg2/137187388 [PLCG1] is linked to camk2b2 group (camk2b2, camk2d1, camk2d2, camk2a, camk2g2, 137168294 [CAMK2], 137171524 [CAMK2]) via D-myo-Inositol 1,4,5-trisphosphate
  plcg1/plcg2/137187388 [PLCG1] is linked to prkcaa group (prkcaa, prkcab, prkcbb, prkcg, 137179987 [PRKCB]) via Diacylglycerol
  src/137181210 [SRC] -> ptk2aa/137191719 [PTK2] (phosphorylation)
  crkl/crk/137196009 [CRK] -> abl1/abl2
  shc1 group -> grb2b
  grb2b -> sos2/137180451 [SOS]
  sos2/137180451 [SOS] -> kras/137182813 [HRAS]/zgc:55558
  kras/137182813 [HRAS]/zgc:55558 -> braf/raf1a/araf
  braf/raf1a/araf -> map2k1/map2k2a (phosphorylation)
  map2k1/map2k2a -> mapk3/mapk1 (phosphorylation)
  mapk3/mapk1 -> myca; elk1 (phosphorylation)
  grb2b -> gab1/137174304 [GAB1]
  gab1/137174304 [GAB1] -> pik3cd group (pik3cd, pik3cb, pik3ca, pik3r1, pik3r3b, pik3r2, zgc:158659, 137193893 [PIK3CA_B_D], 137170326 [PIK3R1_2_3], 137187591 [PIK3R1_2_3], 137193860 [PIK3R1_2_3])
  pik3cd group is linked to akt3b group (akt3b, akt2, akt3a, akt1, 137195121 [AKT]) via Phosphatidylinositol-3,4,5-trisphosphate
  akt3b group -> mtor (phosphorylation)
  akt3b group -| badb; gsk3ba; cdkn1ba/cdkn1bb; cdkn1d/cdkn1a (phosphorylation)
  mtor -> rps6kb1a/137179590 [RPS6KB]/137185886 [RPS6KB] (phosphorylation)
  mtor -| 137197190 [EIF4EBP1] (phosphorylation)
  egfra/137173427 [EGFR] -> plcg1/plcg2/137187388 [PLCG1]; cbl/cblb/137195990 [CBL]; 137172479 [STAT5B]; crkl/crk/137196009 [CRK] (phosphorylation)
  egfra/137173427 [EGFR] -> src/137181210 [SRC]; grb2b
  egfra/137173427 [EGFR] ..> nck1b
  nck1b -> pak1 group (pak1, pak2b, pak5, pak6b, 137199446 [PAK2], 137195512 [PAK3], 137199990 [PAK6])
  pak1 group ..> map2k4b/map2k7/137168535 [MAP2K4]
  map2k4b/map2k7/137168535 [MAP2K4] -> mapk10 group (mapk10, mapk8b, mapk9, mapk8a) (phosphorylation)
  mapk10 group -> jun/137193829 [JUN]; elk1 (phosphorylation)
  tgfa -> egfra/137173427 [EGFR]
  hbegfa -> egfra/137173427 [EGFR]; 137192539 [ERBB4]
  137192539 [ERBB4] -> shc1 group (phosphorylation)
  137192539 [ERBB4] -> grb2b; pik3cd group
  137192539 [ERBB4] -> 137172479 [STAT5B] (phosphorylation)
  137200339 [EREG] -> egfra/137173427 [EGFR]; 137192539 [ERBB4]
  erbb2 -> shc1 group (phosphorylation)
  erbb2 -> grb2b
  nrg2b/nrg2a -> erbb3a/erbb3b; 137192539 [ERBB4]
  erbb3a/erbb3b -> pik3cd group
  the complex of erbb3a/erbb3b + erbb2 -> shc1 group (phosphorylation)
  the complex of erbb3a/erbb3b + erbb2 -> grb2b
  nrg3b/137197313 [NRG3] -> 137192539 [ERBB4]
  the complex of 137192539 [ERBB4] + erbb2 -> shc1 group (phosphorylation)
  the complex of 137192539 [ERBB4] + erbb2 -> grb2b; pik3cd group

Genes:
  zgc:158659 (137174339): (RefSeq) phosphatidylinositol 4,5-bisphosphate 3-kinase catalytic subunit alpha isoform [K00922; EC 2.7.1.153]
  pik3cd (137184360): (RefSeq) phosphatidylinositol 4,5-bisphosphate 3-kinase catalytic subunit delta isoform isoform X1 [K00922; EC 2.7.1.153]
  pik3cb (137185722): (RefSeq) phosphatidylinositol 4,5-bisphosphate 3-kinase catalytic subunit beta isoform [K00922; EC 2.7.1.153]
  pik3ca (137187438): (RefSeq) phosphatidylinositol 4,5-bisphosphate 3-kinase catalytic subunit alpha isoform [K00922; EC 2.7.1.153]
  137193893: phosphatidylinositol 4,5-bisphosphate 3-kinase catalytic subunit alpha isoform [K00922; EC 2.7.1.153]
  plcg1 (137184613): (RefSeq) 1-phosphatidylinositol 4,5-bisphosphate phosphodiesterase gamma-1 isoform X1 [K01116; EC 3.1.4.11]
  137187388: 1-phosphatidylinositol 4,5-bisphosphate phosphodiesterase gamma-1-like isoform X1 [K01116; EC 3.1.4.11]
  badb (137174002): Bcl-2-antagonist of cell death [K02158]
  137170326: phosphatidylinositol 3-kinase regulatory subunit alpha-like [K02649]
  pik3r1 (137171222): (RefSeq) phosphatidylinositol 3-kinase regulatory subunit alpha isoform X1 [K02649]
  pik3r3b (137187319): (RefSeq) phosphoinositide-3-kinase, regulatory subunit 3b (gamma) isoform X1 [K02649]
  137187591: phosphatidylinositol 3-kinase regulatory subunit beta-like [K02649]
  137193860: phosphatidylinositol 3-kinase regulatory subunit gamma-like isoform X1 [K02649]
  pik3r2 (137193995): (RefSeq) phosphatidylinositol 3-kinase regulatory subunit beta [K02649]
  prkcaa (137175677): (RefSeq) protein kinase C, alpha, a isoform X1 [K02677; EC 2.7.11.13]
  prkcab (137201400): (RefSeq) protein kinase C alpha type [K02677; EC 2.7.11.13]
  137182813: GTPase HRas [K02833]
  gsk3ba (137192809): glycogen synthase kinase 3 beta [K03083; EC 2.7.11.26]
  137180451: son of sevenless [K03099]
  sos2 (137199408): son of sevenless [K03099]
  egf (137188701): (RefSeq) pro-epidermal growth factor [K04357]
  137173427: epidermal growth factor receptor [K04361; EC 2.7.10.1]
  egfra (137194347): epidermal growth factor receptor [K04361; EC 2.7.10.1]
  grb2b (137201275): (RefSeq) growth factor receptor-bound protein 2b [K04364]
  braf (137176313): B-Raf proto-oncogene serine/threonine-protein kinase [K04365; EC 2.7.11.1]
  raf1a (137184729): RAF proto-oncogene serine/threonine-protein kinase [K04366; EC 2.7.11.1]
  map2k1 (137183098): mitogen-activated protein kinase kinase 1 [K04368; EC 2.7.12.2]
  map2k2a (137187957): mitogen-activated protein kinase kinase 2 [K04369; EC 2.7.12.2]
  mapk3 (137168500): mitogen-activated protein kinase 1/3 [K04371; EC 2.7.11.24]
  mapk1 (137168993): mitogen-activated protein kinase 1/3 [K04371; EC 2.7.11.24]
  elk1 (137185162): ETS domain-containing protein Elk-1 [K04375]
  myca (137173074): Myc proto-oncogene protein [K04377]
  pak1 (137186525): (RefSeq) serine\/threonine-protein kinase PAK 1 isoform X1 [K04409; EC 2.7.11.1]
  pak2b (137188107): p21-activated kinase 2 [K04410; EC 2.7.11.1]
  137199446: p21-activated kinase 2 [K04410; EC 2.7.11.1]
  137168535: mitogen-activated protein kinase kinase 4 [K04430; EC 2.7.12.2]
  map2k4b (137172396): mitogen-activated protein kinase kinase 4 [K04430; EC 2.7.12.2]
  map2k7 (137175071): mitogen-activated protein kinase kinase 7 [K04431; EC 2.7.12.2]
  crkl (137170598): C-crk adapter molecule crk [K04438]
  crk (137185673): C-crk adapter molecule crk [K04438]
  137196009: C-crk adapter molecule crk [K04438]
  mapk10 (137171197): mitogen-activated protein kinase 8/9/10 (c-Jun N-terminal kinase) [K04440; EC 2.7.11.24]
  mapk8b (137172471): mitogen-activated protein kinase 8/9/10 (c-Jun N-terminal kinase) [K04440; EC 2.7.11.24]
  mapk9 (137189300): mitogen-activated protein kinase 8/9/10 (c-Jun N-terminal kinase) [K04440; EC 2.7.11.24]
  mapk8a (137196989): mitogen-activated protein kinase 8/9/10 (c-Jun N-terminal kinase) [K04440; EC 2.7.11.24]
  jun (137188072): transcription factor AP-1 [K04448]
  137193829: transcription factor AP-1 [K04448]
  akt3b (137180267): RAC serine/threonine-protein kinase [K04456; EC 2.7.11.1]
  akt2 (137185810): RAC serine/threonine-protein kinase [K04456; EC 2.7.11.1]
  137195121: RAC serine/threonine-protein kinase [K04456; EC 2.7.11.1]
  akt3a (137197233): RAC serine/threonine-protein kinase [K04456; EC 2.7.11.1]
  akt1 (137199295): RAC serine/threonine-protein kinase [K04456; EC 2.7.11.1]
  137168294: calcium/calmodulin-dependent protein kinase (CaM kinase) II [K04515; EC 2.7.11.17]
  camk2b2 (137170709): calcium/calmodulin-dependent protein kinase (CaM kinase) II [K04515; EC 2.7.11.17]
  137171524: calcium/calmodulin-dependent protein kinase (CaM kinase) II [K04515; EC 2.7.11.17]
  camk2d1 (137174904): calcium/calmodulin-dependent protein kinase (CaM kinase) II [K04515; EC 2.7.11.17]
  camk2d2 (137179692): calcium/calmodulin-dependent protein kinase (CaM kinase) II [K04515; EC 2.7.11.17]
  camk2a (137196197): calcium/calmodulin-dependent protein kinase (CaM kinase) II [K04515; EC 2.7.11.17]
  camk2g2 (137197266): calcium/calmodulin-dependent protein kinase (CaM kinase) II [K04515; EC 2.7.11.17]
  137179590: ribosomal protein S6 kinase beta [K04688; EC 2.7.11.1]
  137185886: ribosomal protein S6 kinase beta [K04688; EC 2.7.11.1]
  rps6kb1a (137195241): ribosomal protein S6 kinase beta [K04688; EC 2.7.11.1]
  cbl (137186064): (RefSeq) E3 ubiquitin-protein ligase CBL [K04707; EC 2.3.2.27]
  137195990: E3 ubiquitin-protein ligase CBL-like isoform X1 [K04707; EC 2.3.2.27]
  erbb2 (137171594): receptor tyrosine-protein kinase erbB-2 [K05083; EC 2.7.10.1]
  erbb3a (137181637): receptor tyrosine-protein kinase erbB-3 [K05084; EC 2.7.10.1]
  erbb3b (137184490): receptor tyrosine-protein kinase erbB-3 [K05084; EC 2.7.10.1]
  137192539: receptor tyrosine-protein kinase erbB-4-like [K05085; EC 2.7.10.1]
  nrg2b (137189024): (RefSeq) neuregulin 2b isoform X1 [K05456]
  nrg2a (137195573): (RefSeq) neuregulin 2a isoform X1 [K05456]
  nrg3b (137172270): (RefSeq) pro-neuregulin-3, membrane-bound isoform [K05457]
  137197313: pro-neuregulin-3, membrane-bound isoform isoform X1 [K05457]
  137181210: proto-oncogene tyrosine-protein kinase Src-like isoform X1 [K05704; EC 2.7.10.2]
  src (137185010): (RefSeq) proto-oncogene tyrosine-protein kinase Src isoform X1 [K05704; EC 2.7.10.2]
  137191719: focal adhesion kinase 1 [K05725; EC 2.7.10.2]
  ptk2aa (137198848): focal adhesion kinase 1 [K05725; EC 2.7.10.2]
  137195512: p21-activated kinase 3 [K05733; EC 2.7.11.1]
  pak6b (137169504): p21-activated kinase 6 [K05735; EC 2.7.11.1]
  137199990: p21-activated kinase 6 [K05735; EC 2.7.11.1]
  pak5 (137169286): p21-activated kinase 5 [K05736; EC 2.7.11.1]
  plcg2 (137182659): (RefSeq) 1-phosphatidylinositol 4,5-bisphosphate phosphodiesterase gamma-2 [K05859; EC 3.1.4.11]
  shc1 (137191405): SHC-transforming protein 1 [K06279]
  abl1 (137171186): abelson tyrosine-protein kinase 1 [K06619; EC 2.7.10.2]
  cdkn1ba (137175650): cyclin-dependent kinase inhibitor 1B [K06624]
  cdkn1bb (137183348): cyclin-dependent kinase inhibitor 1B [K06624]
  cdkn1d (137175549): cyclin-dependent kinase inhibitor 1A [K06625]
  cdkn1a (137181563): cyclin-dependent kinase inhibitor 1A [K06625]
  mtor (137184129): (RefSeq) serine\/threonine-protein kinase mTOR isoform X1 [K07203; EC 2.7.11.1]
  137197190: eukaryotic translation initiation factor 4E-binding protein 1-like [K07205]
  nck1b (137172929): NCK adaptor protein 1 [K07365]
  kras (137182850): (RefSeq) GTPase KRas isoform X1 [K07827]
  zgc:55558 (137200844): (RefSeq) GTPase KRas [K07827]
  hbegfa (137189179): heparin-binding EGF-like growth factor [K08523]
  tgfa (137181455): (RefSeq) protransforming growth factor alpha isoform X1 [K08774]
  araf (137191317): A-Raf proto-oncogene serine/threonine-protein kinase [K08845; EC 2.7.11.1]
  abl2 (137187809): abelson tyrosine-protein kinase 2 [K08887; EC 2.7.10.2]
  137174304: GRB2-associated-binding protein 1 [K09593]
  gab1 (137179887): GRB2-associated-binding protein 1 [K09593]
  137200339: proepiregulin-like [K09784]
  137172479: signal transducer and activator of transcription 5B [K11224]
  shc2 (137187865): SHC-transforming protein 2 [K17447]
  shc3 (137170601): SHC-transforming protein 3 [K17448]
  137189312: SHC-transforming protein 4 [K17449]
  137179987: classical protein kinase C beta type [K19662; EC 2.7.11.13]
  prkcbb (137200981): classical protein kinase C beta type [K19662; EC 2.7.11.13]
  prkcg (137191306): classical protein kinase C gamma type [K19663; EC 2.7.11.13]
  cblb (137195122): (RefSeq) E3 ubiquitin-protein ligase CBL-B [K22517; EC 2.3.2.27]

The pathway described above: ErbB signaling pathway - Thunnus thynnus (Atlantic bluefin tuna)
KEGG pathway tty04012
Class: Environmental Information Processing > Signal transduction
